Organism: Juglans regia. Proteins placed by automatic annotation (unreviewed entries).

Other members. Genes: Q5YGP9, LOC108981737 (A0A2I4DMZ9), LOC108993167 (A0A2I4EVU2), LOC108994546 (A0A2I4F111)

Pathway: sucrose metabolism (glycan biosynthesis) in Juglans regia.
